Coenzyme F420 biosynthesis in Micromonospora echinospora

Class: Cofactor biosynthesis. Proteins placed by automatic annotation (unreviewed entries).

Member: phosphoenolpyruvate guanylyltransferase (EC 2.7.7.105). Genes: fbiD (GA0070618_0582, A0A1C4URQ7)
  phosphoenolpyruvate + GTP + H(+) = enolpyruvoyl-2-diphospho-5'-guanosine + diphosphate [RHEA:30519]
